Organism: Solanum tuberosum
Source: MapMan bin assignment (Mercator4 v7, UniTato)

Genes assigned to this bin (2):
- Soltu.DM.01G018470
- Soltu.DM.01G018440

MapMan bin: RNA homeostasis > mRNA surveillance pathways > No-Go Decay (NGD) pathway > Ribosome-associated Quality Control (RQC) complex > component *(RQC2)
Identifier: 16.2.3.2.3
Parent bin: RNA homeostasis > mRNA surveillance pathways > No-Go Decay (NGD) pathway > Ribosome-associated Quality Control (RQC) complex
